MapMan bin: Phytohormone action > abscisic acid > conjugation and degradation > abscisic acid hydroxylase
Species: Gossypium hirsutum
Database: MapMan bin assignment (PLAZA 5.0)
Identifier: 11.1.3.2
Parent bin: Phytohormone action > abscisic acid > conjugation and degradation

Genes assigned to this bin (13):
- Gohir.A03G044200
- Gohir.A03G189000
- Gohir.A05G202500
- Gohir.A08G148900
- Gohir.A12G201300
- Gohir.A13G040500
- Gohir.D02G209900
- Gohir.D03G123300
- Gohir.D05G205600
- Gohir.D07G103800
- Gohir.D08G169900
- Gohir.D12G204100
- Gohir.D13G039200
